One subsystem of EMBL GEMs Helicobacter heilmannii, a genome-scale metabolic model of Helicobacter heilmannii: 19 reactions and 10 genes.
The model file names no subsystems; reactions are grouped by the subsystem or pathway that their identifiers have in BiGG, VMH, KEGG or MetaCyc, so a group may be only a fragment of its pathway.

- D-Ribulose 5-phosphate <=> D-Arabinose 5-phosphate in the cytosol. Arabinose-5-phosphate isomerase (EC 5.3.1.13), encoded by WP_084815779.1.
- Methanol + NAD+ <=> Formaldehyde + H+ + NADH in the cytosol. Alcohol dehydrogenase (methanol) (EC 1.1.1.244), no gene assigned.
- Acetaldehyde + H2O + NAD+ => Acetate + 2 H+ + NADH in the cytosol. Aldehyde dehydrogenase (acetaldehyde, NAD) (EC 1.2.1.5), encoded by AOG36_RS04995.
- Acetaldehyde + H2O + NADP+ => Acetate + 2 H+ + NADPH in the cytosol. Aldehyde dehydrogenase (acetaldehyde, NADP) (EC 1.2.1.5), encoded by AOG36_RS04995.
- H2O + NADP+ + Propanal => 2 H+ + NADPH + Propionate (n-C3:0) in the cytosol. Aldehyde dehydrogenase (propanal, NADP), encoded by AOG36_RS04995.
- ATP + CoA + Propionate (n-C3:0) => ADP + Phosphate + Propanoyl-CoA in the cytosol. Acetate-CoA ligase (ADP-forming) (EC 6.2.1.13), no gene assigned.
- 2-Oxobutanoate + CoA + Ferredoxin (oxidized form 4:2) <=> CO2 + H+ + Propanoyl-CoA + Ferredoxin (reduced form 4:2) in the cytosol. Pyruvate synthase, no gene assigned.
- Phosphate + Propanoyl-CoA => CoA + Propanoyl phosphate in the cytosol. Phosphate acetyltransferase (EC 2.3.1.8), encoded by pta.
- ADP + Propanoyl phosphate <=> ATP + Propionate (n-C3:0) in the cytosol. Propionate kinase (EC 2.7.2.15), no gene assigned.
- Glycerol 3-phosphate + NADP+ <=> Dihydroxyacetone phosphate + H+ + NADPH in the cytosol. Glycerol-3-phosphate dehydrogenase (NADP) (EC 1.1.1.94), encoded by AOG36_RS07785.
- Myo-Inositol + NADP+ <=> H+ + NADPH + 2-Inosose in the cytosol. Ketoinositol reductase, encoded by AOG36_RS07380.
- H2O + L-Lactaldehyde + NAD+ => 2 H+ + L-Lactate + NADH in the cytosol. Lactaldehyde dehydrogenase (EC 1.2.1.22), encoded by AOG36_RS04995.
- H+ + L-Lactaldehyde + NADH <=> (S)-Propane-1,2-diol + NAD+ in the cytosol. Lacaldehyde reductase (S-propane-1,2-diol forming) (EC 1.1.1.77), no gene assigned.
- 2-Methylcitrate => Cis-2-Methylaconitate + H2O in the cytosol. 2-methylcitrate dehydratase (EC 4.2.1.79), encoded by AOG36_RS00850.
- Cis-2-Methylaconitate + H2O <=> Methylisocitrate in the cytosol. 2-methylisocitrate dehydratase (EC 4.2.1.99), no gene assigned.
- D-Glucose 1-phosphate <=> D-Glucose 6-phosphate in the cytosol. Phosphoglucomutase (EC 5.4.2.5), no gene assigned.
- D-Mannose 1-phosphate <=> D-Mannose 6-phosphate in the cytosol. Phosphomannomutase (EC 5.4.2.8), encoded by AOG36_RS01290.
- D-Mannose 6-phosphate <=> D-Fructose 6-phosphate in the cytosol. Mannose-6-phosphate isomerase (EC 5.3.1.8), encoded by WP_053825448.1.
- UDPglucose <=> UDPgalactose in the cytosol. UDPglucose 4-epimerase (EC 5.1.3.2), encoded by pseB or galE.

Subsystem: Alternate Carbon Metabolism